Pathway: Riboflavin metabolism - Paracoccus jeotgali
KEGG pathway paru00740
Organism: Paracoccus jeotgali (Prokaryotes > Bacteria > Alphaproteobacteria > Paracoccus)
The steps and any description are KEGG's general ones. This genome's genes are matched to them by orthology.
Class: Metabolism > Metabolism of cofactors and vitamins

## Riboflavin biosynthesis, plants and bacteria, GTP => riboflavin/FMN/FAD (module M00125, partly present)
Step 1: GTP => 2,5-Diamino-6-(5-phospho-D-ribosylamino)pyrimidin-4(3H)-one. GTP + 4 H2O <=> Formate + 2,5-Diamino-6-(5-phospho-D-ribosylamino)pyrimidin-4(3H)-one + 2 Orthophosphate (R00425, EC 3.5.4.25). Catalysed by GTP cyclohydrolase II: ribA (CYR75_12285); 3,4-dihydroxy 2-butanone 4-phosphate synthase / GTP cyclohydrolase II: ribB (CYR75_05405).
Step 2: 2,5-Diamino-6-(5-phospho-D-ribosylamino)pyrimidin-4(3H)-one => 5-Amino-6-(5'-phosphoribosylamino)uracil. 2,5-Diamino-6-(5-phospho-D-ribosylamino)pyrimidin-4(3H)-one + H2O <=> 5-Amino-6-(5'-phosphoribosylamino)uracil + Ammonia (R03459, EC 3.5.4.26). Catalysed by diaminohydroxyphosphoribosylaminopyrimidine deaminase / 5-amino-6-(5-phosphoribosylamino)uracil reductase: ribD (CYR75_07465).
Step 3: 5-Amino-6-(5'-phosphoribosylamino)uracil => 5-Amino-6-(5'-phospho-D-ribitylamino)uracil. 5-Amino-6-(5'-phospho-D-ribitylamino)uracil + NADP+ <=> 5-Amino-6-(5'-phosphoribosylamino)uracil + NADPH + H+ (R03458, EC 1.1.1.193). Catalysed by diaminohydroxyphosphoribosylaminopyrimidine deaminase / 5-amino-6-(5-phosphoribosylamino)uracil reductase: ribD.
Step 4: 5-Amino-6-(5'-phospho-D-ribitylamino)uracil => 5-Amino-6-(1-D-ribitylamino)uracil. Reaction R07280. No gene is listed for this step.
Step 5: New starting compound: D-Ribulose 5-phosphate => L-3,4-Dihydroxybutan-2-one 4-phosphate. D-Ribulose 5-phosphate <=> L-3,4-Dihydroxybutan-2-one 4-phosphate + Formate (R07281, EC 4.1.99.12). Catalysed by 3,4-dihydroxy 2-butanone 4-phosphate synthase / GTP cyclohydrolase II: ribB.
Step 6: 5-Amino-6-(1-D-ribitylamino)uracil + L-3,4-Dihydroxybutan-2-one 4-phosphate => 6,7-Dimethyl-8-(D-ribityl)lumazine. 5-Amino-6-(1-D-ribitylamino)uracil + L-3,4-Dihydroxybutan-2-one 4-phosphate <=> 6,7-Dimethyl-8-(D-ribityl)lumazine + 2 H2O + Orthophosphate (R04457, EC 2.5.1.78). Catalysed by 6,7-dimethyl-8-ribityllumazine synthase: CYR75_05410.
Step 7: 6,7-Dimethyl-8-(D-ribityl)lumazine => Riboflavin. 2 6,7-Dimethyl-8-(D-ribityl)lumazine <=> Riboflavin + 5-Amino-6-(1-D-ribitylamino)uracil (R00066, EC 2.5.1.9). Catalysed by riboflavin synthase: CYR75_07420.
Step 8: Riboflavin => FMN. ATP + Riboflavin <=> ADP + FMN (R00549, EC 2.7.1.26). Catalysed by riboflavin kinase / FMN adenylyltransferase: CYR75_02285.
Step 9: FMN => FAD. ATP + FMN <=> Diphosphate + FAD (R00161, EC 2.7.7.2). Catalysed by riboflavin kinase / FMN adenylyltransferase: CYR75_02285.
